# Streptomycin biosynthesis - Oceanicoccus sagamiensis
KEGG pathway osg00521
Organism: Oceanicoccus sagamiensis (Prokaryotes > Bacteria > other Gammaproteobacteria > Oceanicoccus)
Derived from the reference map by orthology, which does not show that the pathway is active here.
Class: Metabolism > Biosynthesis of other secondary metabolites

Streptomycin is an aminocyclitol-aminoglycoside antibiotic produced by Streptomyces griseus. Streptomycin consists of aminocyclitol (streptidine), 6-deoxyhexose (streptose), and N-methyl-L-glucosamine moieties, which are formed by independent biosynthetic pathways. All of the moieties are derived from D-glucose. The streptidine moiety is synthesized via myo-inositol, which is then oxidized at C-1 and transaminated to give scyllo-inosamine. After phosphorylation, the compound is transamidinated by arginine. The same procedure is repeated at the C-3 position. The streptose moiety is made from D-glucose via a dTDP-glucose pathway. The exact biosynthetic route for the N-methyl-L-glucosamine moiety is unknown, though the biosynthetic gene cluster have been proposed.

## dTDP-L-Rha biosynthesis, Glc-1P => dTDP-L-Rha (module M00793, complete in this genome)
Step 1: D-Glucose 1-phosphate => dTDP-glucose. dTTP + D-Glucose 1-phosphate <=> Diphosphate + dTDP-glucose (R02328, EC 2.7.7.24). Catalysed by glucose-1-phosphate thymidylyltransferase: BST96_07020.
Step 2: dTDP-glucose => dTDP-4-oxo-6-deoxy-D-glucose. dTDP-glucose <=> dTDP-4-oxo-6-deoxy-D-glucose + H2O (R06513, EC 4.2.1.46). Catalysed by dTDP-glucose 4,6-dehydratase: BST96_07025.
Step 3: dTDP-4-oxo-6-deoxy-D-glucose <=> dTDP-4-dehydro-beta-L-rhamnose (R06514, EC 5.1.3.13). Catalysed by dTDP-4-dehydrorhamnose 3,5-epimerase: BST96_07015.
Step 4: dTDP-4-dehydro-beta-L-rhamnose => dTDP-L-rhamnose. dTDP-L-rhamnose + NADP+ <=> dTDP-4-dehydro-beta-L-rhamnose + NADPH + H+ (R02777, EC 1.1.1.133). Catalysed by dTDP-4-dehydrorhamnose reductase: BST96_07010, BST96_10420.

## Further reactions
  D-Glucose 1-phosphate <=> D-Glucose 6-phosphate (R08639, EC 5.4.2.2). Catalysed by phosphomannomutase / phosphoglucomutase: BST96_08595.
  1D-myo-Inositol 3-phosphate => myo-Inositol. 1D-myo-Inositol 3-phosphate + H2O <=> myo-Inositol + Orthophosphate (R01187, EC 3.1.3.25). Catalysed by myo-inositol-1(or 4)-monophosphatase: BST96_19280.

## Compounds on the reference map, across all species
D-Glucose; D-Glucose 6-phosphate; D-Glucose 1-phosphate; myo-Inositol; Streptomycin; dTDP-4-dehydro-beta-L-rhamnose; 2,4,6/3,5-Pentahydroxycyclohexanone; dTDP-glucose; Streptidine 6-phosphate; Streptomycin 6-phosphate; 1-Amino-1-deoxy-scyllo-inositol; Dihydrostreptomycin 6-phosphate; 1-Amino-1-deoxy-scyllo-inositol 4-phosphate; 1-Guanidino-1-deoxy-scyllo-inositol 4-phosphate; 1D-1-Guanidino-3-amino-1,3-dideoxy-scyllo-inositol; dTDP-L-rhamnose; dTDP-L-dihydrostreptose; 1D-myo-Inositol 3-phosphate; 1-Guanidino-1-deoxy-scyllo-inositol; 1D-1-Guanidino-1-deoxy-3-dehydro-scyllo-inositol; O-(1->4)-alpha-L-Dihydrostreptosyl-streptidine 6-phosphate; NDP-N-methyl-L-glucosamine; N1-Amidinostreptamine 6-phosphate; dTDP-4-oxo-6-deoxy-D-glucose

## Modules complete in this genome
  dTDP-L-Rha biosynthesis, Glc-1P => dTDP-L-Rha (M00793)

## Related pathways
  Polyketide sugar unit biosynthesis
